16bestgem Saccharina japonica: L-carnitine biosynthesis
Organism: Saccharina japonica
3 reactions and 16 genes.

1. 4-Trimethylammoniobutanal:NAD+ 1-oxidoreductase (1.2.1.47-RXN)
   4-trimethylammoniobutanal + NAD+ + H2O → 2 H+ + γ-butyrobetaine + NADH  (cytosol)
   Genes: SJ00435 and SJ11331 and SJ11330

2. 4-Trimethylammoniobutanoate,2-oxoglutarate:oxygen oxidoreductase (1.14.11.1-RXN)
   γ-butyrobetaine + 2-oxoglutarate + dioxygen → L-carnitine + succinate + CO2  (cytosol)
   Genes: (SJ01883) or (SJ01929) or (SJ11793)

3. N6,N6,N6-Trimethyl-L-lysine,2-oxoglutarate:oxygen oxidoreductase (TRIMETHYLLYSINE-DIOXYGENASE-RXN)
   N6,N6,N6-trimethyl-L-lysine + 2-oxoglutarate + dioxygen → 3-hydroxy-N6,N6,N6-trimethyl-L-lysine + succinate + CO2  (cytosol)
   Genes: (SJ04639 and SJ12451 and SJ04640 and SJ07386 and SJ18761 and SJ09343 and SJ04638 and SJ15054 and SJ01929 and SJ11793) or (SJ01883) or (SJ00940) or (SJ12269) or (SJ12451) or (SJ18761 and SJ07386 and SJ11793) or (SJ04639 and SJ04640 and SJ09343 and SJ04638 and SJ15054 and SJ01929) or (SJ04639 and SJ04640 and SJ07386 and SJ18761 and SJ09343 and SJ04638 and SJ15054 and SJ01929 and SJ11793)